Organism: Anaerocolumna sedimenticola. Proteins placed by automatic annotation (unreviewed entries).

Sub-pathway: 2-amino-4-hydroxy-6-hydroxymethyl-7,8-dihydropteridine diphosphate from 7,8-dihydroneopterin triphosphate
Step 4 of 4: 2-amino-4-hydroxy-6-hydroxymethyldihydropteridine diphosphokinase (EC 2.7.6.3); dihydroneopterin aldolase (EC 4.1.2.25). Genes: folK (Ana3638_20095, A0A6P1TR23)
  6-hydroxymethyl-7,8-dihydropterin + ATP = (7,8-dihydropterin-6-yl)methyl diphosphate + AMP + H(+) [RHEA:11412]
  7,8-dihydroneopterin = 6-hydroxymethyl-7,8-dihydropterin + glycolaldehyde [RHEA:10540]

Sub-pathway: 7,8-dihydrofolate from 2-amino-4-hydroxy-6-hydroxymethyl-7,8-dihydropteridine diphosphate and 4-aminobenzoate
Step 1 of 2: dihydropteroate synthase (EC 2.5.1.15). Genes: folP (Ana3638_20100, A0A6P1TTH4)
  (7,8-dihydropterin-6-yl)methyl diphosphate + 4-aminobenzoate = 7,8-dihydropteroate + diphosphate [RHEA:19949]

Sub-pathway: 5,6,7,8-tetrahydrofolate from 7,8-dihydrofolate
Step 1 of 1: dihydrofolate reductase (EC 1.5.1.3). Genes: Ana3638_21620 (A0A6P1TRT1)
  (6S)-5,6,7,8-tetrahydrofolate + NADP(+) = 7,8-dihydrofolate + NADPH + H(+) [RHEA:15009]

Pathway: tetrahydrofolate biosynthesis (cofactor biosynthesis) in Anaerocolumna sedimenticola.
